Organism: Amycolatopsis echigonensis. Proteins placed by automatic annotation (unreviewed entries).

Sub-pathway: (R)-pantoate from 3-methyl-2-oxobutanoate
Step 1 of 2: 3-methyl-2-oxobutanoate hydroxymethyltransferase (EC 2.1.2.11). Genes: panB (ATK30_2426, A0A2N3WCM8)
  (6R)-5,10-methylene-5,6,7,8-tetrahydrofolate + 3-methyl-2-oxobutanoate + H2O = 2-dehydropantoate + (6S)-5,6,7,8-tetrahydrofolate [RHEA:11824]

Sub-pathway: beta-alanine from L-aspartate
Step 1 of 1: aspartate 1-decarboxylase (EC 4.1.1.11). Genes: panD (ATK30_4399, A0A2N3WI60)
  L-aspartate + H(+) = beta-alanine + CO2 [RHEA:19497]

Sub-pathway: (R)-pantothenate from (R)-pantoate and beta-alanine
Step 1 of 1: pantoate--beta-alanine ligase (AMP-forming) (EC 6.3.2.1). Genes: panC (ATK30_4398, A0A2N3WI42)
  (R)-pantoate + beta-alanine + ATP = (R)-pantothenate + AMP + diphosphate + H(+) [RHEA:10912]

Pathway: (R)-pantothenate biosynthesis (cofactor biosynthesis) in Amycolatopsis echigonensis.
